Phenylacetate degradation in Streptomyces natalensis ATCC 27448

Class: Aromatic compound metabolism. Proteins placed by automatic annotation (unreviewed entries).

Member: phenylacetate--CoA ligase (EC 6.2.1.30). Genes: SNA_16140 (A0A0D7CP07)
  2-phenylacetate + ATP + CoA = phenylacetyl-CoA + AMP + diphosphate [RHEA:20956]
